# Coenzyme metabolism > tetrapyrrol biosynthesis > heme biosynthesis and modification > ferrochelatase

Organism: Zoysia japonica ssp. nagirizaki
Source: MapMan bin assignment (PLAZA 5.0)

Genes assigned to this bin (4):
Zjn_sc00017.1.g03060.1.sm.mkhc, Zjn_sc00050.1.g02900.1.sm.mkhc, Zjn_sc00107.1.g01090.1.sm.mkhc, Zjn_sc00020.1.g00840.1.sm.mkhc

Identifier: 7.12.5.1
Parent bin: Coenzyme metabolism > tetrapyrrol biosynthesis > heme biosynthesis and modification
